One subsystem of EMBL GEMs Planomicrobium glaciei CGMCC 1 6846, a genome-scale metabolic model of Planomicrobium glaciei CGMCC 1 6846: 19 reactions and 16 genes.
The model file names no subsystems; reactions are grouped by the subsystem or pathway that their identifiers have in BiGG, VMH, KEGG or MetaCyc, so a group may be only a fragment of its pathway.

- H2O + (S)-3-Hydroxyisobutyryl-CoA → Coenzyme A + H+ + 3-Hydroxy-2-methylpropanoate in the cytosol. 3-hydroxyisobutyryl-CoA hydrolase (EC 3.1.2.4), no gene assigned.
- H+ + 2 Pyruvate → (S)-2-Acetolactate + CO2 in the cytosol. Acetolactate synthase (EC 2.2.1.6), encoded by WP_036803882.1 and WP_074511491.1.
- (R)-2,3-Dihydroxy-3-methylbutanoate + Nicotinamide adenine dinucleotide phosphate ⇌ (S)-2-Acetolactate + H+ + Nicotinamide adenine dinucleotide phosphate - reduced in the cytosol. Ketol-acid reductoisomerase (2,3-dihydroxy-3-methylbutanoate) (EC 1.1.1.86), encoded by WP_074511489.1.
- O2 + 2 Isobutyryl-CoA → 2 H2O + 2 2-Methylprop-2-enoyl-CoA in the cytosol. Acyl CoA dehydrogenase  isobutyryl CoA (EC 1.3.99.2), encoded by WP_036809436.1 or WP_074509198.1 or WP_074510158.1.
- (R)-2,3-Dihydroxy-3-methylbutanoate → 3-Methyl-2-oxobutanoate + H2O in the cytosol. Dihydroxy-acid dehydratase (2,3-dihydroxy-3-methylbutanoate) (EC 4.2.1.9), encoded by WP_036804604.1.
- 3-Methyl-2-oxobutanoate + Acetyl-CoA + H2O → 3-Carboxy-3-hydroxy-4-methylpentanoate + Coenzyme A + H+ in the cytosol. 2-isopropylmalate synthase (EC 2.3.3.13), encoded by WP_036803886.1.
- 2-Isopropylmaleate + H2O ⇌ 3-Carboxy-3-hydroxy-4-methylpentanoate in the cytosol. 2-isopropylmalate hydratase (EC 4.2.1.33), encoded by WP_074511485.1 and WP_074511487.1.
- H2O + Nicotinamide adenine dinucleotide + L-Valine ⇌ 3-Methyl-2-oxobutanoate + H+ + Nicotinamide adenine dinucleotide - reduced + Ammonium in the cytosol. Valine dehydrogenase (EC 1.4.1.23, 1.4.1.9), encoded by WP_036809228.1.
- 2-Oxoglutarate + L-Valine ⇌ 3-Methyl-2-oxobutanoate + L-Glutamate in the cytosol. Valine transaminase (EC 2.6.1.6), encoded by WP_036811913.1 or WP_074511493.1.
- 2-Oxoglutarate + L-Isoleucine ⇌ (S)-3-Methyl-2-oxopentanoate + L-Glutamate in the cytosol. Isoleucine transaminase (EC 2.6.1.42), encoded by WP_036811913.1 or WP_074511493.1.
- 2-Oxoglutarate + L-Leucine ⇌ 4-Methyl-2-oxopentanoate + L-Glutamate in the cytosol. Leucine transaminase (EC 2.6.1.67), encoded by WP_036811913.1 or WP_074511493.1.
- H2O + L-Leucine + Nicotinamide adenine dinucleotide ⇌ 4-Methyl-2-oxopentanoate + H+ + Nicotinamide adenine dinucleotide - reduced + Ammonium in the cytosol. L leucine dehydrogenase (EC 1.4.1.9), encoded by WP_036809228.1.
- 3-Carboxy-2-hydroxy-4-methylpentanoate + Nicotinamide adenine dinucleotide → 3-Carboxy-4-methyl-2-oxopentanoate + H+ + Nicotinamide adenine dinucleotide - reduced in the cytosol. 3-isopropylmalate dehydrogenase (EC 1.1.1.85), encoded by WP_036803888.1.
- 3-Carboxy-4-methyl-2-oxopentanoate + H+ → 4-Methyl-2-oxopentanoate + CO2 in the cytosol. 2-Oxo-4-methyl-3-carboxypentanoate decarboxylation (EC 1.1.1.85), spontaneous (no gene).
- 3-Carboxy-2-hydroxy-4-methylpentanoate ⇌ 2-Isopropylmaleate + H2O in the cytosol. 3-isopropylmalate dehydratase (EC 4.2.1.33), encoded by WP_074511485.1 and WP_074511487.1.
- L-Threonine → 2-Oxobutanoate + Ammonium in the cytosol. L-threonine deaminase (EC 4.3.1.19), encoded by WP_074509210.1 or WP_074509779.1.
- 2-Oxobutanoate + H+ + Pyruvate → (S)-2-Aceto-2-hydroxybutanoate + CO2 in the cytosol. 2-aceto-2-hydroxybutanoate synthase (EC 2.2.1.6), encoded by WP_036803882.1 and WP_074511491.1.
- (S)-2-Aceto-2-hydroxybutanoate + H+ + Nicotinamide adenine dinucleotide phosphate - reduced ⇌ (R)-2,3-Dihydroxy-3-methylpentanoate + Nicotinamide adenine dinucleotide phosphate in the cytosol. Ketol-acid reductoisomerase (2-Acetolactate) (EC 1.1.1.86), encoded by WP_074511489.1.
- (R)-2,3-Dihydroxy-3-methylpentanoate → (S)-3-Methyl-2-oxopentanoate + H2O in the cytosol. Dihydroxy-acid dehydratase (2,3-dihydroxy-3-methylpentanoate) (EC 4.2.1.9), encoded by WP_036804604.1.

Genes: WP_036803882.1, WP_074511491.1, WP_036809436.1, WP_074509198.1, WP_074510158.1, WP_036804604.1, WP_036811913.1, WP_074511493.1, WP_036803888.1, WP_074511485.1, WP_074511487.1, WP_036803886.1, WP_074511489.1, WP_036809228.1, WP_074509210.1, WP_074509779.1

Subsystem: Valine, leucine, and isoleucine metabolism